Organism: Gordonia crocea. Proteins placed by automatic annotation (unreviewed entries).

Sub-pathway: L-homocysteine from O-succinyl-L-homoserine
Step 1 of 1. Genes: metZ (nbrc107697_31790, A0A7I9V243)
  O-succinyl-L-homoserine + hydrogen sulfide = L-homocysteine + succinate [RHEA:27826]

Sub-pathway: L-homoserine from L-aspartate
Step 1 of 3: aspartate kinase (EC 2.7.2.4). Genes: nbrc107697_05590 (A0A7M3SV46)
  L-aspartate + ATP = 4-phospho-L-aspartate + ADP [RHEA:23776]
Step 2 of 3: aspartate-semialdehyde dehydrogenase (EC 1.2.1.11). Genes: asd (nbrc107697_05600, A0A7M3SV47)
  L-aspartate 4-semialdehyde + phosphate + NADP(+) = 4-phospho-L-aspartate + NADPH + H(+) [RHEA:24284]
Step 3 of 3: homoserine dehydrogenase (EC 1.1.1.3). Genes: nbrc107697_14680 (A0A7I9UWR7)
  L-homoserine + NAD(+) = L-aspartate 4-semialdehyde + NADH + H(+) [RHEA:15757]
  L-homoserine + NADP(+) = L-aspartate 4-semialdehyde + NADPH + H(+) [RHEA:15761]

Sub-pathway: L-methionine from L-homocysteine (MetE route)
Step 1 of 1: 5-methyltetrahydropteroyltriglutamate--homocysteine S-methyltransferase (EC 2.1.1.14). Genes: metE_2 (nbrc107697_13960, A0A7I9UVX0)
  5-methyltetrahydropteroyltri-L-glutamate + L-homocysteine = tetrahydropteroyltri-L-glutamate + L-methionine [RHEA:21196]

Sub-pathway: L-methionine from L-homocysteine (MetH route)
Step 1 of 1: methionine synthase (EC 2.1.1.13). Genes: metH (nbrc107697_21620, A0A7I9UYU4)
  (6S)-5-methyl-5,6,7,8-tetrahydrofolate + L-homocysteine = (6S)-5,6,7,8-tetrahydrofolate + L-methionine [RHEA:11172]

Sub-pathway: O-acetyl-L-homoserine from L-homoserine
Step 1 of 1: homoserine O-acetyltransferase (EC 2.3.1.31). Genes: metX (nbrc107697_13290, A0A7I9UWY7)
  L-homoserine + acetyl-CoA = O-acetyl-L-homoserine + CoA [RHEA:13701]

Not placed at a step:
Other members. Genes: metE_1 (nbrc107697_07780, A0A7I9UUV2)

Pathway: L-methionine biosynthesis via de novo pathway (amino-acid biosynthesis) in Gordonia crocea.
